Arginine biosynthesis - Sphingobacterium zhuxiongii
KEGG pathway sphe00220
Organism: Sphingobacterium zhuxiongii (Prokaryotes > Bacteria > Bacteroidota > Sphingobacterium)
Genes are placed on KEGG's reference pathway by orthology. The organism may not use every step.
Class: Metabolism > Amino acid metabolism

Arginine biosynthesis, glutamate => acetylcitrulline => arginine (module M00845, partly present)
Step 1: L-Glutamate => N-Acetyl-L-glutamate. Reaction R00259. No gene is listed for this step.
Step 2: N-Acetyl-L-glutamate => N-Acetyl-L-glutamate 5-phosphate. ATP + N-Acetyl-L-glutamate <=> ADP + N-Acetyl-L-glutamate 5-phosphate (R02649, EC 2.7.2.8). Catalysed by acetylglutamate kinase: argB (GFH32_15150).
Step 3: N-Acetyl-L-glutamate 5-phosphate => N-Acetyl-L-glutamate 5-semialdehyde. N-Acetyl-L-glutamate 5-semialdehyde + Orthophosphate + NADP+ <=> N-Acetyl-L-glutamate 5-phosphate + NADPH + H+ (R03443, EC 1.2.1.38). Catalysed by N-acetyl-gamma-glutamyl-phosphate reductase: GFH32_15535.
Step 4: N-Acetyl-L-glutamate 5-semialdehyde => N-Acetylornithine. N-Acetylornithine + 2-Oxoglutarate <=> N-Acetyl-L-glutamate 5-semialdehyde + L-Glutamate (R02283, EC 2.6.1.11). Catalysed by acetylornithine/N-succinyldiaminopimelate aminotransferase: GFH32_15160.
Step 5: N-Acetylornithine + Carbamoyl phosphate => N-Acetyl-L-citrulline. Reaction R07245. No gene is listed for this step.
Step 6: N-Acetyl-L-citrulline => L-Citrulline. N-Acetyl-L-citrulline + H2O <=> Acetate + L-Citrulline (R09107, EC 3.5.1.16). Catalysed by acetylornithine deacetylase: GFH32_15140.
Step 7: L-Citrulline + L-Aspartate => N-(L-Arginino)succinate. ATP + L-Citrulline + L-Aspartate <=> AMP + Diphosphate + N-(L-Arginino)succinate (R01954, EC 6.3.4.5). Catalysed by argininosuccinate synthase: argG (GFH32_15545).
Step 8: N-(L-Arginino)succinate => L-Arginine + Fumarate. N-(L-Arginino)succinate <=> Fumarate + L-Arginine (R01086, EC 4.3.2.1). Catalysed by argininosuccinate lyase: argH (GFH32_02810).

Ornithine-ammonia cycle (module M00978, partly present)
Step 1: Ammonia => L-Glutamine. ATP + L-Glutamate + Ammonia <=> ADP + Orthophosphate + L-Glutamine (R00253, EC 6.3.1.2). Catalysed by glutamine synthetase: GFH32_08390.
Step 2: L-Glutamine => Carbamoyl phosphate. 2 ATP + L-Glutamine + HCO3- + H2O <=> 2 ADP + Orthophosphate + L-Glutamate + Carbamoyl phosphate (R00575, EC 6.3.5.5). Catalysed by carbamoyl-phosphate synthase large subunit: carB (GFH32_15465); carbamoyl-phosphate synthase small subunit: carA (GFH32_13380).
Step 3: Carbamoyl phosphate => L-Citrulline. Reaction R01398. No gene is listed for this step.
Step 4: L-Citrulline => N-(L-Arginino)succinate. Reaction R01954 (argG), as in step 7 of module M00845.
Step 5: N-(L-Arginino)succinate => L-Arginine. Reaction R01086 (argH), as in step 8 of module M00845.
Step 6: L-Arginine => CO2 + Ammonia. Reaction R13308. No gene is listed for this step.

Further reactions
  N-Acetylornithine => L-Ornithine. N-Acetylornithine + H2O <=> Acetate + L-Ornithine (R00669, EC 3.5.1.16). Catalysed by acetylornithine deacetylase: GFH32_15140.
  L-Arginine => L-Ornithine + Urea. L-Arginine + H2O <=> L-Ornithine + Urea (R00551, EC 3.5.3.1). Catalysed by arginase: GFH32_05110.
  L-Glutamate <=> Ammonia. L-Glutamate + NAD+ + H2O <=> 2-Oxoglutarate + Ammonia + NADH + H+ (R00243, EC 1.4.1.3). Catalysed by glutamate dehydrogenase (NAD(P)+): GFH32_00130.
  L-Glutamate <=> Ammonia. L-Glutamate + NADP+ + H2O <=> 2-Oxoglutarate + Ammonia + NADPH + H+ (R00248, EC 1.4.1.3, 1.4.1.4). Catalysed by glutamate dehydrogenase (NAD(P)+): GFH32_00130; glutamate dehydrogenase (NADP+): GFH32_09990.
  L-Glutamine => Ammonia. L-Glutamine + H2O <=> L-Glutamate + Ammonia (R00256, EC 6.3.5.5). Catalysed by carbamoyl-phosphate synthase large subunit: carB; carbamoyl-phosphate synthase small subunit: carA.
  2-Oxoglutarate => L-Glutamate. L-Aspartate + 2-Oxoglutarate <=> Oxaloacetate + L-Glutamate (R00355, EC 2.6.1.1). Catalysed by aspartate aminotransferase: GFH32_09880, GFH32_10425.

Compounds on the reference map, across all species
CO2; Ammonia; L-Glutamate; 2-Oxoglutarate; L-Aspartate; L-Arginine; L-Glutamine; L-Ornithine; Urea; Fumarate; Carbamoyl phosphate; L-Citrulline; N-Acetylornithine; N-Acetyl-L-glutamate; Urea-1-carboxylate; N-Acetyl-L-glutamate 5-semialdehyde; N-(L-Arginino)succinate; N-Acetyl-L-glutamate 5-phosphate; N-Acetyl-L-citrulline; LysW-L-glutamate; LysW-L-glutamyl 5-phosphate; LysW-L-glutamate 5-semialdehyde; LysW-L-ornithine

Related pathways
  Citrate cycle (TCA cycle); Pyrimidine metabolism; Alanine, aspartate and glutamate metabolism; Arginine and proline metabolism; D-Amino acid metabolism; Nitrogen metabolism
